# Naphthalene degradation - Pandoraea sputorum
KEGG pathway pspu00626
Organism: Pandoraea sputorum (Prokaryotes > Bacteria > Betaproteobacteria > Pandoraea)
Projected from a reference pathway through KEGG orthologs, so not all of it need apply to this organism.
Only part of this genome's gene assignments is listed here.
Class: Metabolism > Xenobiotics biodegradation and metabolism

Salicylate degradation, salicylate => gentisate (module M00638, complete in this genome)
1. Salicylate => 2,5-Dihydroxybenzoate. Salicylate + NADH + Oxygen + H+ <=> 2,5-Dihydroxybenzoate + NAD+ + H2O (R07709, EC 1.14.13.172). Catalysed by naphthalene 1,2-dioxygenase ferredoxin component: NA29_24080; naphthalene 1,2-dioxygenase ferredoxin reductase component: NA29_24095; salicylate 5-hydroxylase large subunit: NA29_24090; salicylate 5-hydroxylase small subunit: NA29_24085. Alternatively: Salicylate + NADPH + Oxygen + H+ <=> 2,5-Dihydroxybenzoate + NADP+ + H2O (R07710, EC 1.14.13.172). Catalysed by naphthalene 1,2-dioxygenase ferredoxin component: NA29_24080; naphthalene 1,2-dioxygenase ferredoxin reductase component: NA29_24095; salicylate 5-hydroxylase large subunit: NA29_24090; salicylate 5-hydroxylase small subunit: NA29_24085.

Further reactions
- Naphthalene => cis-1,2-Dihydronaphthalene-1,2-diol. Naphthalene + Oxygen + NADH + H+ <=> cis-1,2-Dihydronaphthalene-1,2-diol + NAD+ (R02968, EC 1.14.12.12). Catalysed by naphthalene 1,2-dioxygenase ferredoxin component: NA29_24080; naphthalene 1,2-dioxygenase ferredoxin reductase component: NA29_24095.
- 1-Methylnaphthalene => cis-1,2-Dihydroxy-1,2-dihydro-8-methylnaphthalene. 1-Methylnaphthalene + Oxygen + NADH + H+ <=> cis-1,2-Dihydroxy-1,2-dihydro-8-methylnaphthalene + NAD+ (R06909, EC 1.14.12.12). Catalysed by naphthalene 1,2-dioxygenase ferredoxin component: NA29_24080; naphthalene 1,2-dioxygenase ferredoxin reductase component: NA29_24095.
- 1-Hydroxymethylnaphthalene => 1-Naphthaldehyde. 1-Hydroxymethylnaphthalene + NAD+ <=> 1-Naphthaldehyde + NADH + H+ (R06917, EC 1.1.1.1). Catalysed by S-(hydroxymethyl)glutathione dehydrogenase / alcohol dehydrogenase: NA29_00220; alcohol dehydrogenase, propanol-preferring: NA29_16180; alcohol dehydrogenase: NA29_01940.
- (2-Naphthyl)methanol => 2-Naphthaldehyde. (2-Naphthyl)methanol + NAD+ <=> 2-Naphthaldehyde + NADH + H+ (R06927, EC 1.1.1.1). Catalysed by S-(hydroxymethyl)glutathione dehydrogenase / alcohol dehydrogenase: NA29_00220; alcohol dehydrogenase, propanol-preferring: NA29_16180; alcohol dehydrogenase: NA29_01940.
- (2-Naphthyl)methanol => cis-1,2-Dihydroxy-1,2-dihydro-7-hydroxymethylnaphthalene. (2-Naphthyl)methanol + Oxygen + NADH + H+ <=> cis-1,2-Dihydroxy-1,2-dihydro-7-hydroxymethylnaphthalene + NAD+ (R06930, EC 1.14.12.12). Catalysed by naphthalene 1,2-dioxygenase ferredoxin component: NA29_24080; naphthalene 1,2-dioxygenase ferredoxin reductase component: NA29_24095.
- 2-Methylnaphthalene => cis-1,2-Dihydroxy-1,2-dihydro-7-methylnaphthalene. 2-Methylnaphthalene + Oxygen + NADH + H+ <=> cis-1,2-Dihydroxy-1,2-dihydro-7-methylnaphthalene + NAD+ (R06937, EC 1.14.12.12). Catalysed by naphthalene 1,2-dioxygenase ferredoxin component: NA29_24080; naphthalene 1,2-dioxygenase ferredoxin reductase component: NA29_24095.

Modules complete in this genome
- Salicylate degradation, salicylate => gentisate (M00638)
